# Biosynthesis of vancomycin group antibiotics - 'Nostoc azollae' 0708
KEGG pathway naz01055
Organism: 'Nostoc azollae' 0708 (Prokaryotes > Bacteria > Cyanobacteriota > Trichormus)
Derived from the reference map by orthology, which does not show that the pathway is active here.
Only part of this genome's gene assignments is listed here.
Class: Metabolism > Metabolism of terpenoids and polyketides

Reactions:
* dTDP-glucose => dTDP-4-oxo-6-deoxy-D-glucose. dTDP-glucose <=> dTDP-4-oxo-6-deoxy-D-glucose + H2O (R06513, EC 4.2.1.46). Catalysed by dTDP-glucose 4,6-dehydratase: Aazo_0590.
